Sphingolipid metabolism - Serratia nevei
KEGG pathway snev00600
Organism: Serratia nevei (Prokaryotes > Bacteria > Enterobacteria > Serratia)
The steps and any description are KEGG's general ones. This genome's genes are matched to them by orthology.
Class: Metabolism > Lipid metabolism

## Reactions
  Lactosylceramide => Glucosylceramide. Lactosylceramide + H2O <=> Glucosylceramide + D-Galactose (R03355, EC 3.2.1.23). Catalysed by beta-galactosidase: OI978_16390.
  Gangliotriaosylceramide-II3 sulfate => Lactosylceramide sulfate. Gangliotriaosylceramide-II3 sulfate + H2O <=> Lactosylceramide sulfate + N-Acetyl-D-galactosamine (R12963, EC 3.2.1.52). Catalysed by hexosaminidase: OI978_04200, OI978_00490.
  Globoside => alpha-D-Galactosyl-(1->4)-beta-D-galactosyl-(1->4)-beta-D-glucosyl-(1<->1)-ceramide. alpha-D-Galactosyl-(1->4)-beta-D-galactosyl-(1->4)-beta-D-glucosyl-(1<->1)-ceramide + N-Acetyl-D-galactosamine <=> Globoside + H2O (R04184, EC 3.2.1.52). Catalysed by hexosaminidase: OI978_04200, OI978_00490.
  N-Acetyl-D-galactosaminyl-(N-acetylneuraminyl)-D-galactosyl-D-glucosylceramide => GM3. N-Acetyl-D-galactosaminyl-(N-acetylneuraminyl)-D-galactosyl-D-glucosylceramide + H2O <=> GM3 + N-Acetyl-D-galactosamine (R04586, EC 3.2.1.52). Catalysed by hexosaminidase: OI978_04200, OI978_00490.
  GA2 => Lactosylceramide. GA2 + H2O <=> Lactosylceramide + N-Acetyl-D-galactosamine (R03492, EC 3.2.1.52). Catalysed by hexosaminidase: OI978_04200, OI978_00490.
